Organism: Oryza sativa Japonica Group. PlantSEED functional roles with their genes and reactions; genes were assigned by protein similarity to curated Arabidopsis enzymes.

3-methyl-2-oxobutanoate hydroxymethyltransferase (EC 2.1.2.11)
  genes: LOC_Os01g12570.1, LOC_Os01g12560.1
  H2O + 3-Methyl-2-oxobutanoate + 5-10-Methylenetetrahydrofolate <=> Tetrahydrofolate + 2-Dehydropantoate
Pantoate--beta-alanine ligase (EC 6.3.2.1)
  genes: LOC_Os03g63490.1
  ATP + beta-Alanine + Pantoate <=> PPi + AMP + H+ + PAN
Pantothenate kinase type II, eukaryotic (EC 2.7.1.33)
  genes: LOC_Os09g36270.1
  ATP + PAN <=> ADP + H+ + 4-phosphopantothenate
Phosphopantothenoylcysteine synthetase (EC 6.3.2.5)
  genes: LOC_Os08g07880.1, LOC_Os02g36550.1
  CTP + L-Cysteine + 4-phosphopantothenate => PPi + CMP + H+ + (R)-4'-Phosphopantothenoyl-L-cysteine
Phosphopantothenoylcysteine decarboxylase (EC 4.1.1.36)
  genes: LOC_Os06g09910.1
  H+ + (R)-4'-Phosphopantothenoyl-L-cysteine => CO2 + Phosphopantetheine
Phosphopantetheine adenylyltransferase, type II eukaryotic (EC 2.7.7.3)
  genes: LOC_Os02g04120.1, LOC_Os07g08210.1
  ATP + H+ + Phosphopantetheine <=> PPi + Dephospho-CoA
Dephospho-CoA kinase (EC 2.7.1.24)
  genes: LOC_Os01g25880.1
  ATP + Dephospho-CoA <=> ADP + CoA + H+

PlantSEED subsystem: Pantothenate and CoA biosynthesis.
Class: Cofactors
MetaCyc pathways covered: coenzyme A biosynthesis I (prokaryotic); phosphopantothenate biosynthesis I